A KEGG organism pathway
Organism: Limosilactobacillus gastricus (Prokaryotes > Bacteria > Bacilli > Limosilactobacillus)
Genes are placed on KEGG's reference pathway by orthology. The organism may not use every step.

Reactions
L-Alanine <=> D-Alanine (R00401, EC 5.1.1.1). Catalysed by alanine racemase: LG045_07955.
D-Alanine => D-Alanyl-D-alanine. ATP + 2 D-Alanine <=> ADP + Orthophosphate + D-Alanyl-D-alanine (R01150, EC 6.3.2.4). Catalysed by D-alanine-D-alanine ligase: LG045_07090.
D-Alanine => O-D-Alanyl-poly(ribitol phosphate). ATP + D-Alanine + Poly(ribitol phosphate) <=> AMP + Diphosphate + O-D-Alanyl-poly(ribitol phosphate) (R02718, EC 6.1.1.13). Catalysed by D-alanine--poly(phosphoribitol) ligase subunit 1: dltA (LG045_00330); D-alanine--poly(phosphoribitol) ligase subunit 2: dltC (LG045_00320).
L-Aspartate <=> D-Aspartate (R00491, EC 5.1.1.13). Catalysed by aspartate racemase: LG045_01090, LG045_07770.
D-Glutamine => D-Glutamate. D-Glutamine + H2O <=> D-Glutamate + Ammonia (R01579, EC 3.5.1.2). Catalysed by phosphoribosylformylglycinamidine synthase subunit PurQ / glutaminase: purQ (LG045_00610).
D-Glutamate => UDP-N-acetylmuramoyl-L-alanyl-D-glutamate. ATP + UDP-N-acetylmuramoyl-L-alanine + D-Glutamate <=> ADP + Orthophosphate + UDP-N-acetylmuramoyl-L-alanyl-D-glutamate (R02783, EC 6.3.2.9). Catalysed by UDP-N-acetylmuramoylalanine--D-glutamate ligase: LG045_06640.

Name of this pathway: D-Amino acid metabolism - Limosilactobacillus gastricus
KEGG pathway lgas00470
Class: Metabolism > Metabolism of other amino acids
